Organism: Quercus lobata. Proteins placed by automatic annotation (unreviewed entries).

Sub-pathway: D-ribose 5-phosphate from beta-D-ribopyranose
Step 2 of 2: ribokinase (EC 2.7.1.15). Genes: LOC115957933 (A0A7N2MBS8)
  D-ribose + ATP = D-ribose 5-phosphate + ADP + H(+) [RHEA:13697]

Pathway: D-ribose degradation (carbohydrate metabolism) in Quercus lobata.
